Reactions with no subsystem in Streptococcus macacae NCTC 11558
Subsystem of EMBL GEMs Streptococcus macacae NCTC 11558, a genome-scale metabolic model of Streptococcus macacae NCTC 11558. It holds 10 reactions and 8 genes.

1. NAD(P)H-flavin oxidoreductase (FLDO), EC 1.5.1.39
   Reduced FMN + NADP+ → FMN + H+ + NADPH  (cytosol)
   Genes: WP_003082434.1

2. Hydroxymethylglutaryl CoA synthase (ir) (HMGCOASi), EC 2.3.3.10
   Acetoacetyl-CoA + Acetyl-CoA + H2O → CoA + H+ + Hydroxymethylglutaryl CoA  (cytosol)
   Genes: WP_003080777.1 or WP_040841478.1

3. Hydroxymethylglutaryl CoA reductase (ir) (HMGCOARi), EC 1.1.1.34
   2 H+ + 2 NADPH + Hydroxymethylglutaryl CoA → CoA + 2 NADP+ + R Mevalonate  (cytosol)
   Genes: WP_003079188.1

4. IMP cyclohydrolase (ICH), EC 3.5.4.10
   5-Formamido-1-(5-phospho-D-ribosyl)imidazole-4-carboxamide → H2O + IMP  (cytosol)
   Genes: WP_040841880.1

5. Acetohydroxy acid isomeroreductase (KARA1i), EC 1.1.1.86
   (S)-2-Acetolactate + H+ + NADPH → (R)-2,3-Dihydroxy-3-methylbutanoate + NADP+  (cytosol)
   Genes: WP_003082393.1

6. Nicotinate phosphoribosyltransferase (NCTPPRT)
   Nicotinate D-ribonucleotide + Diphosphate ⇌ H+ + Nicotinate + 5-Phospho-alpha-D-ribose 1-diphosphate  (cytosol)
   Genes: WP_003080905.1

7. SCYSSL (SCYSSL_1)
   2 Reduced glutathione + S-Sulfo-L-cysteine ⇌ L-Cysteine + Oxidized glutathione + H+ + Sulfite  (cytosol)

8. O succinylhomoserine lyase  L cysteine (SHSL1_1)
   L-Cysteine + O-Succinyl-L-homoserine → H+ + Succinate + L Cystathionine  (cytosol)
   Genes: WP_003079223.1

9. Cystathionine g lyase (CYSTGL_1)
   H2O + L Cystathionine → 2-Oxobutanoate + L-Cysteine + Ammonium  (cytosol)

10. Biomass reaction (Growth)
   0.000215957 10-Formyltetrahydrofolate + 0.497466 L-Alanine + 0.000215957 S-Adenosyl-L-methionine + 0.286451 L-Arginine + 0.233442 L-Asparagine + 0.233442 L-Aspartate + 52.4155 ATP + 0.00504062 Calcium + 0.00504062 Chloride + 0.000557809 CoA + 9.68419e-05 Co2+ + 0.129292 CTP + 0.000686609 Cu2+ + 0.0886878 L-Cysteine + 0.0253397 DATP + 0.0261638 DCTP + 0.0261638 DGTP + 0.0253397 DTTP + 0.000215957 FAD + 0.00650293 Fe2+ + 0.00756142 Fe3+ + 0.254849 L-Glutamine + 0.254849 L-Glutamate + 0.59329 Glycine + 0.208303 GTP + 47.0666 H2O + 0.0917461 L-Histidine + 0.281354 L-Isoleucine + 0.189029 Potassium + 0.436303 L-Leucine + 0.332324 L-Lysine + 0.148832 L-Methionine + 0.00840103 Magnesium + 0.000215957 5,10-Methylenetetrahydrofolate + 0.000669178 Mn2+ + 9.68419e-05 Menaquinol 8 + 0.00177318 NAD+ + 0.000432883 NADP+ + 0.179414 L-Phenylalanine + 0.214074 L-Proline + 0.000215957 Pyridoxal 5'-phosphate + 0.000215957 Riboflavin + 0.208977 L-Serine + 0.004201 Sulfate + 0.000215957 5,6,7,8-Tetrahydrofolate + 0.000215957 Thiamine diphosphate + 0.245675 L-Threonine + 0.0550478 L-Tryptophan + 0.133541 L-Tyrosine + 0.0968419 Undecaprenyl-diphospho-N-acetylmuramoyl-(N-acetylglucosamine)-L-ala-D-glu-meso-2,6-diaminopimeloyl-D-ala-D-ala + 0.139553 UTP + 0.409798 L-Valine + 0.000330231 Zinc → 52.2462 ADP + 52.2462 H+ + 52.242 Phosphate + 0.749462 Diphosphate  (cytosol)